Organism: Cellulomonas humilata. Proteins placed by automatic annotation (unreviewed entries).

Sub-pathway: acetyl-CoA from acetate
Step 1 of 2: acetate kinase (EC 2.7.2.1). Genes: ackA (HP550_12855, A0A7Y6A481)
  acetate + ATP = acetyl phosphate + ADP [RHEA:11352]
Step 2 of 2: phosphate acetyltransferase (EC 2.3.1.8). Genes: pta (HP550_12860, A0A7Y6A1Y7)
  acetyl-CoA + phosphate = acetyl phosphate + CoA [RHEA:19521]

Pathway: acetyl-CoA biosynthesis (metabolic intermediate biosynthesis) in Cellulomonas humilata.
